Pathway: Autophagy - other - Sphaerodactylus townsendi (Townsend's least gecko)
KEGG pathway stow04136
Organism: Sphaerodactylus townsendi (Townsend's least gecko) (Eukaryotes > Animals > Reptiles > Squamata)
The steps and any description are KEGG's general ones. This genome's genes are matched to them by orthology.
Class: Cellular Processes > Transport and catabolism

Interactions and regulation (reference wiring, genes placed by orthology):
  Key: -> activation, -| inhibition, => induced expression, =| repressed expression, --- binding, -+- dissociation, ..> indirect effect, -/- lost interaction, ... state change.
  RPTOR --- MTOR
  MTOR --- MLST8
  the complex of RPTOR + MTOR + MLST8 -| the complex of ULK2 + ATG13 + ATG101 (phosphorylation)
  the complex of RPTOR + MTOR + MLST8 -> IGBP1
  IGBP1 -> PPP2CB/125428416 [PPP2C]
  PPP2CB/125428416 [PPP2C] -| the complex of ULK2 + ATG13 + ATG101 (dephosphorylation)
  ULK2 -> ATG13
  ATG13 --- ATG101
  PIK3C3 -> 1-Phosphatidyl-D-myo-inositol (phosphorylation)
  ATG10 -> ATG12
  ATG5 --- ATG12
  ATG16L1 --- the complex of ATG12 + ATG5
  the complex of ATG16L1 + ATG12 + ATG5 -> GABARAP/125436734 [GABARAP] (indirect effect)
  the complex of ATG16L1 + ATG12 + ATG5 -> ATG3
  ATG3 -> GABARAP/125436734 [GABARAP]
  ATG4C group (ATG4C, ATG4D, ATG4B, ATG4A) -> GABARAP/125436734 [GABARAP]
  ATG4C group -| the complex of GABARAP/125436734 [GABARAP] + Phosphatidylethanolamine
  ATG7 -> ATG12; GABARAP/125436734 [GABARAP]

Genes:
  PIK3C3 (125436809): phosphatidylinositol 3-kinase catalytic subunit type 3 [K00914; EC 2.7.1.137]
  125428416: serine/threonine-protein phosphatase 2A catalytic subunit alpha isoform isoform X1 [K04382; EC 3.1.3.16]
  PPP2CB (125437293): serine/threonine-protein phosphatase 2A catalytic subunit beta isoform [K04382; EC 3.1.3.16]
  MTOR (125445584): LOW QUALITY PROTEIN: serine/threonine-protein kinase mTOR [K07203; EC 2.7.11.1]
  RPTOR (125428401): regulatory-associated protein of mTOR isoform X1 [K07204]
  MLST8 (125432178): target of rapamycin complex subunit LST8 [K08266]
  ULK2 (125445640): serine/threonine-protein kinase ULK2 [K08269; EC 2.7.11.1]
  ATG13 (125425950): autophagy-related protein 13 [K08331]
  PIK3R4 (125440829): phosphoinositide 3-kinase regulatory subunit 4 [K08333; EC 2.7.11.1]
  BECN1 (125444593): beclin [K08334]
  ATG12 (125436776): ubiquitin-like protein ATG12 isoform X1 [K08336]
  ATG7 (125428158): ubiquitin-like modifier-activating enzyme ATG7 [K08337]
  ATG5 (125431037): autophagy-related protein 5 [K08339]
  125436734: gamma-aminobutyric acid receptor-associated protein-like 1 [K08341]
  GABARAP (125444570): gamma-aminobutyric acid receptor-associated protein [K08341]
  ATG4C (125433133): cysteine protease ATG4C [K08342; EC 3.4.22.-]
  ATG4D (125436320): cysteine protease ATG4D [K08342; EC 3.4.22.-]
  ATG4B (125438580): cysteine protease ATG4B isoform X1 [K08342; EC 3.4.22.-]
  ATG4A (125442359): cysteine protease ATG4A [K08342; EC 3.4.22.-]
  ATG3 (125430950): ubiquitin-like-conjugating enzyme ATG3 [K08343]
  IGBP1 (125425203): immunoglobulin-binding protein 1 [K17606]
  ATG10 (125436596): ubiquitin-like-conjugating enzyme ATG10 isoform X1 [K17888]
  ATG16L1 (125437627): autophagy-related protein 16-1 [K17890]
  ATG2B (125426692): autophagy-related protein 2 [K17906]
  ATG2A (125442663): autophagy-related protein 2 [K17906]
  ATG9A (125426617): autophagy-related protein 9 [K17907]
  ATG9B (125441335): autophagy-related protein 9 [K17907]
  WIPI1 (125429005): autophagy-related protein 18 [K17908]
  WIPI2 (125431407): autophagy-related protein 18 [K17908]
  ATG101 (125430205): autophagy-related protein 101 [K19730]
